Organism: Oryza glumipatula. Proteins placed by automatic annotation (unreviewed entries).

Sub-pathway: D-glucuronate from myo-inositol
Step 1 of 1: inositol oxygenase (EC 1.13.99.1). Genes: OGLUM06G19670 (A0A0E0AAX9)
  myo-inositol + O2 = D-glucuronate + H2O + H(+) [RHEA:23696]

Pathway: myo-inositol degradation into D-glucuronate (polyol metabolism) in Oryza glumipatula.
